# ABC transporters - Rhodococcus triatomae
KEGG pathway rtm02010
Organism: Rhodococcus triatomae (Prokaryotes > Bacteria > Actinomycetota > Rhodococcus)
Genes are placed on KEGG's reference pathway by orthology. The organism may not use every step.
Class: Environmental Information Processing > Membrane transport

The ATP-binding cassette (ABC) transporters form one of the largest known protein families, and are widespread in bacteria, archaea, and eukaryotes. They couple ATP hydrolysis to active transport of a wide variety of substrates such as ions, sugars, lipids, sterols, peptides, proteins, and drugs. The structure of a prokaryotic ABC transporter usually consists of three components; typically two integral membrane proteins each having six transmembrane segments, two peripheral proteins that bind and hydrolyze ATP, and a periplasmic (or lipoprotein) substrate-binding protein. Many of the genes for the three components form operons as in fact observed in many bacterial and archaeal genomes. On the other hand, in a typical eukaryotic ABC transporter, the membrane spanning protein and the ATP-binding protein are fused, forming a multi-domain protein with the membrane-spanning domain (MSD) and the nucleotide-binding domain (NBD).

## Interactions and regulation (reference wiring, genes placed by orthology)
- Sulfate/Thiosulfate is linked to the complex of cysW + cysT (relation type not given).
- Orthophosphate is linked to the complex of G4H71_06425 [pstB] + pstA + pstC + pstS/G4H71_13255 [pstS] (relation type not given).
- L-Glutamine is linked to the complex of G4H71_04920 [glnQ] + G4H71_04915 [glnH] (relation type not given).
- Orthophosphoric monoester is linked to the complex of phnC + phnE + G4H71_00405 [phnD]/G4H71_10895 [phnD]/G4H71_10900 [phnD] (relation type not given).
- Lipopolysaccharide is linked to the complex of G4H71_08910 [wzt] + G4H71_08905 [wzm] (relation type not given).
- Taurine is linked to the complex of G4H71_00100 [tauB] + G4H71_00090 [tauC] + G4H71_00095 [tauA] (relation type not given).
- Alkanesulfonate is linked to the complex of G4H71_06090 [ssuB] group (G4H71_06090 [ssuB], G4H71_16800 [ssuB], G4H71_18575 [ssuB], G4H71_20340 [ssuB]) + G4H71_06095 [ssuC] group (G4H71_06095 [ssuC], G4H71_16805 [ssuC], G4H71_18580 [ssuC], G4H71_20335 [ssuC]) + G4H71_06100 [ssuA] group (G4H71_06100 [ssuA], G4H71_16810 [ssuA], G4H71_18570 [ssuA], G4H71_20330 [ssuA]) (relation type not given).
- Hemine is linked to the complex of G4H71_09460 [hrtA] + G4H71_09465 [hrtB] (relation type not given).
- Fe3+ is linked to the complex of G4H71_12750 [afuC]/G4H71_13850 [afuC] + G4H71_12755 [afuB]/G4H71_13845 [afuB] + G4H71_12760 [afuA]/G4H71_13840 [afuA] (relation type not given).
- Molybdate is linked to the complex of G4H71_10225 [modC] + modB + modA (relation type not given).
- L-Glutamate is linked to the complex of G4H71_19695 [gluA] + G4H71_19680 [gluD] + G4H71_19685 [gluC] + G4H71_19690 [gluB] (relation type not given).
- Maltose/Maltodextrin is linked to ugpC (relation type not given).
- Betaine/Choline/L-Proline is linked to the complex of G4H71_01180 [opuA]/G4H71_03575 [opuA] + G4H71_01175 [opuBD] group (G4H71_01175 [opuBD], G4H71_01185 [opuBD], G4H71_03580 [opuBD], G4H71_03585 [opuBD]) + G4H71_01190 [opuC]/G4H71_03565 [opuC]/G4H71_03570 [opuC] (relation type not given).
- Galactose oligosaccharide/Cyclomaltodextrin/Maltodextrin is linked to ugpC (relation type not given).
- L-Valine/L-Leucine/L-Isoleucine is linked to the complex of G4H71_00360 [livF] group (G4H71_00360 [livF], G4H71_11320 [livF], G4H71_13685 [livF], G4H71_15840 [livF], G4H71_19905 [livF]) + G4H71_13680 [livG] group (G4H71_13680 [livG], G4H71_00355 [livG], G4H71_11315 [livG], G4H71_15835 [livG], G4H71_19910 [livG]) + G4H71_00350 [livM] group (G4H71_00350 [livM], G4H71_11330 [livM], G4H71_13680 [livG], G4H71_19925 [livM]) + G4H71_00345 [livH] group (G4H71_00345 [livH], G4H71_11325 [livH], G4H71_13675 [livH], G4H71_19920 [livH]) + G4H71_00370 [livK]/G4H71_11335 [livK]/G4H71_13670 [livK] (relation type not given).
- Melibiose/Raffinose/Isomaltotriose is linked to ugpC (relation type not given).
- Mannitol/D-Sorbitol is linked to ugpC (relation type not given).
- D-Methionine is linked to the complex of G4H71_06590 [metN] + G4H71_06595 [metI] + G4H71_06585 [metQ] (relation type not given).
- Urea is linked to the complex of urtE + urtD + urtC + urtB + urtA (relation type not given).
- Sucrose/Maltose/alpha,alpha-Trehalose is linked to ugpC (relation type not given).
- alpha,alpha-Trehalose/Maltose is linked to the complex of G4H71_10935 [thuG] + G4H71_10930 [thuF] + G4H71_10925 [thuE] (relation type not given).
- Cellobiose is linked to ugpC (relation type not given).
- alpha-1,5-L-Arabinobiose/alpha-1,5-L-Arabinotriose/alpha-1,5-L-Arabinotetraose is linked to ugpC (relation type not given).
- Chitobiose is linked to ugpC (relation type not given).
- Phospholipid is linked to the complex of G4H71_16015 [mlaF] + G4H71_04440 [mlaE] group (G4H71_04440 [mlaE], G4H71_04445 [mlaE], G4H71_06950 [mlaE], G4H71_06955 [mlaE], G4H71_16020 [mlaE], G4H71_16025 [mlaE], G4H71_16600 [mlaE], G4H71_16605 [mlaE]) + G4H71_04410 [mlaD] group (G4H71_04410 [mlaD], G4H71_04415 [mlaD], G4H71_04420 [mlaD], G4H71_04425 [mlaD], G4H71_04430 [mlaD], G4H71_04435 [mlaD], G4H71_06860 [mlaD], G4H71_06920 [mlaD], G4H71_06925 [mlaD], G4H71_06930 [mlaD], G4H71_06935 [mlaD], G4H71_06940 [mlaD], G4H71_06945 [mlaD], G4H71_16030 [mlaD], G4H71_16035 [mlaD], G4H71_16040 [mlaD], G4H71_16045 [mlaD], G4H71_16050 [mlaD], G4H71_16055 [mlaD], G4H71_16610 [mlaD], G4H71_16615 [mlaD], G4H71_16620 [mlaD], G4H71_16625 [mlaD], G4H71_16630 [mlaD], G4H71_16635 [mlaD]) (relation type not given).
- Manganese is linked to the complex of G4H71_13655 [mntA] + G4H71_13660 [mntB] + G4H71_13650 [mntC] (relation type not given).
- Coelichelin/Fe-enterobactin is linked to the complex of fepB group (fepB, G4H71_21710 [fepB], G4H71_01555 [fagD], G4H71_02980 [fagD], G4H71_05890 [fagD], G4H71_06745 [fagD], G4H71_14005 [fagD], G4H71_18550 [fagD], G4H71_20140 [fagD], G4H71_22130 [fagD]) + G4H71_21390 [fepD] + G4H71_21380 [fepC] + G4H71_21385 [fepG] (relation type not given).
- D-Glucose/D-Mannose is linked to ugpC (relation type not given).
- Biotin is linked to the complex of G4H71_19635 [bioN] + G4H71_19640 [bioM] + G4H71_19645 [bioY] (relation type not given).
- Biotin is linked to G4H71_19645 [bioY] (relation type not given).
- sn-Glycerol 3-phosphate is linked to the complex of ugpC + G4H71_12535 [ugpE] + G4H71_12530 [ugpA] + G4H71_12540 [ugpB] (relation type not given).

## Genes
- G4H71_01665: sulfate ABC transporter substrate-binding protein [K23163]
- cysT (G4H71_01660): sulfate ABC transporter permease subunit CysT [K02046]
- cysW (G4H71_01655): sulfate ABC transporter permease subunit CysW [K02047]
- G4H71_00095: ABC transporter substrate-binding protein [K15551]
- G4H71_00090: ABC transporter permease [K15552]
- G4H71_00100: ABC transporter ATP-binding protein [K10831; EC 7.6.2.7]
- G4H71_06100: ABC transporter substrate-binding protein [K15553]
- G4H71_16810: ABC transporter substrate-binding protein [K15553]
- G4H71_18570: ABC transporter substrate-binding protein [K15553]
- G4H71_20330: ABC transporter substrate-binding protein [K15553]
- G4H71_06095: ABC transporter permease [K15554]
- G4H71_16805: ABC transporter permease [K15554]
- G4H71_18580: ABC transporter permease [K15554]
- G4H71_20335: ABC transporter permease [K15554]
- G4H71_06090: ABC transporter ATP-binding protein [K15555; EC 7.6.2.14]
- G4H71_16800: ABC transporter ATP-binding protein [K15555; EC 7.6.2.14]
- G4H71_18575: ABC transporter ATP-binding protein [K15555; EC 7.6.2.14]
- G4H71_20340: ABC transporter ATP-binding protein [K15555; EC 7.6.2.14]
- modA (G4H71_10215): molybdate ABC transporter substrate-binding protein [K02020]
- modB (G4H71_10220): molybdate ABC transporter permease subunit [K02018]
- G4H71_10225: ATP-binding cassette domain-containing protein [K02017; EC 7.3.2.5]
- G4H71_12760: extracellular solute-binding protein [K02012]
- G4H71_13840: iron ABC transporter substrate-binding protein [K02012]
- G4H71_12755: iron ABC transporter permease [K02011]
- G4H71_13845: iron ABC transporter permease [K02011]
- G4H71_12750: ABC transporter ATP-binding protein [K02010; EC 7.2.2.7]
- G4H71_13850: ABC transporter ATP-binding protein [K02010; EC 7.2.2.7]
- G4H71_01190: glycine betaine ABC transporter substrate-binding protein [K05845]
- G4H71_03565: amino acid ABC transporter substrate-binding protein [K05845]
- G4H71_03570: ABC transporter substrate-binding protein [K05845]
- G4H71_01175: ABC transporter permease [K05846]
- G4H71_01185: ABC transporter permease [K05846]
- G4H71_03580: ABC transporter permease subunit [K05846]
- G4H71_03585: ABC transporter permease [K05846]
- G4H71_01180: ATP-binding cassette domain-containing protein [K05847; EC 7.6.2.9]
- G4H71_03575: ATP-binding cassette domain-containing protein [K05847; EC 7.6.2.9]
- ugpC (G4H71_10920): sn-glycerol-3-phosphate ABC transporter ATP-binding protein UgpC [K10112; EC 7.5.2.-]
- G4H71_10925: ABC transporter substrate-binding protein [K10236]
- G4H71_10930: sugar ABC transporter permease [K10237]
- G4H71_10935: carbohydrate ABC transporter permease [K10238]
- G4H71_04410: MCE family protein [K02067]
- G4H71_04415: MCE family protein [K02067]
- G4H71_04420: MCE family protein [K02067]
- G4H71_04425: MCE family protein [K02067]
- G4H71_04430: MCE family protein [K02067]
- G4H71_04435: MCE family protein [K02067]
- G4H71_06860: MCE family protein [K02067]
- G4H71_06920: MCE family protein [K02067]
- G4H71_06925: MCE family protein [K02067]
- G4H71_06930: MCE family protein [K02067]
- G4H71_06935: MCE family protein [K02067]
- G4H71_06940: MCE family protein [K02067]
- G4H71_06945: MCE family protein [K02067]
- G4H71_16030: MCE family protein [K02067]
- G4H71_16035: MCE family protein [K02067]
- G4H71_16040: MCE family protein [K02067]
- G4H71_16045: MCE family protein [K02067]
- G4H71_16050: MCE family protein [K02067]
- G4H71_16055: MCE family protein [K02067]
- G4H71_16610: MCE family protein [K02067]
- G4H71_16615: MCE family protein [K02067]
- G4H71_16620: MCE family protein [K02067]
- G4H71_16625: MCE family protein [K02067]
- G4H71_16630: MCE family protein [K02067]
- G4H71_16635: MCE family protein [K02067]
- G4H71_04440: ABC transporter permease [K02066]
- G4H71_04445: ABC transporter permease [K02066]
- G4H71_06950: ABC transporter permease [K02066]
- G4H71_06955: ABC transporter permease [K02066]
- G4H71_16020: ABC transporter permease [K02066]
- G4H71_16025: ABC transporter permease [K02066]
- G4H71_16600: ABC transporter permease [K02066]
- G4H71_16605: ABC transporter permease [K02066]
- G4H71_16015: ABC transporter ATP-binding protein [K02065]
- G4H71_12540: ABC transporter substrate-binding protein [K05813]
- G4H71_12530: sugar ABC transporter permease [K05814]
- G4H71_12535: carbohydrate ABC transporter permease [K05815]
- ugpC (G4H71_12545): sn-glycerol-3-phosphate ABC transporter ATP-binding protein UgpC [K05816; EC 7.6.2.10]
- pstS (G4H71_06440): phosphate ABC transporter substrate-binding protein PstS [K02040]
- G4H71_13255: PstS family phosphate ABC transporter substrate-binding protein [K02040]
- pstC (G4H71_06435): phosphate ABC transporter permease subunit PstC [K02037]
- pstA (G4H71_06430): phosphate ABC transporter permease PstA [K02038]
- G4H71_06425: phosphate ABC transporter ATP-binding protein [K02036; EC 7.3.2.1]
- G4H71_00405: PhnD/SsuA/transferrin family substrate-binding protein [K02044]
- G4H71_10895: phosphate/phosphite/phosphonate ABC transporter substrate-binding protein [K02044]
- G4H71_10900: phosphate/phosphite/phosphonate ABC transporter substrate-binding protein [K02044]
- phnE (G4H71_00395): phosphonate ABC transporter, permease protein PhnE [K02042]
- phnE (G4H71_10910): phosphonate ABC transporter, permease protein PhnE [K02042]
- phnC (G4H71_00400): phosphonate ABC transporter ATP-binding protein [K02041; EC 7.3.2.2]
- phnC (G4H71_10905): phosphonate ABC transporter ATP-binding protein [K02041; EC 7.3.2.2]
- G4H71_04915: ABC transporter permease subunit [K10036, K10037]
- G4H71_04920: amino acid ABC transporter ATP-binding protein [K10038; EC 7.4.2.1]
- G4H71_19690: glutamate ABC transporter substrate-binding protein [K10005]
- G4H71_19685: amino acid ABC transporter permease [K10006]
- G4H71_19680: amino acid ABC transporter permease [K10007]
- G4H71_19695: amino acid ABC transporter ATP-binding protein [K10008; EC 7.4.2.1]
- G4H71_00370: ABC transporter substrate-binding protein [K01999]
- G4H71_11335: ABC transporter substrate-binding protein [K01999]
- G4H71_13670: amino acid ABC transporter substrate-binding protein [K01999]
- G4H71_00345: branched-chain amino acid ABC transporter permease [K01997]
- G4H71_11325: branched-chain amino acid ABC transporter permease [K01997]
- G4H71_13675: branched-chain amino acid ABC transporter permease [K01997]
- G4H71_19920: branched-chain amino acid ABC transporter permease [K01997]
- G4H71_00350: branched-chain amino acid ABC transporter permease [K01998]
- G4H71_11330: branched-chain amino acid ABC transporter permease [K01998]
- G4H71_13680: branched-chain amino acid ABC transporter ATP-binding protein/permease [K01995, K01998]
- G4H71_19925: branched-chain amino acid ABC transporter permease [K01998]
- G4H71_00355: ABC transporter ATP-binding protein [K01995]
- G4H71_11315: ABC transporter ATP-binding protein [K01995]
- G4H71_15835: ABC transporter ATP-binding protein [K01995]
- G4H71_19910: ABC transporter ATP-binding protein [K01995]
- G4H71_00360: ABC transporter ATP-binding protein [K01996]
- G4H71_11320: ABC transporter ATP-binding protein [K01996]
- G4H71_13685: ABC transporter ATP-binding protein [K01996]
- G4H71_15840: ABC transporter ATP-binding protein [K01996]
- G4H71_19905: ABC transporter ATP-binding protein [K01996]
- G4H71_06585: ABC transporter substrate-binding protein [K02073]
- G4H71_06595: ABC transporter permease [K02072]
- G4H71_06590: ATP-binding cassette domain-containing protein [K02071]
- urtA (G4H71_03290): urea ABC transporter substrate-binding protein [K11959]
- urtA (G4H71_15030): urea ABC transporter substrate-binding protein [K11959]
- urtB (G4H71_15025): urea ABC transporter permease subunit UrtB [K11960]
- urtC (G4H71_15020): urea ABC transporter permease subunit UrtC [K11961]
- urtD (G4H71_15015): urea ABC transporter ATP-binding protein UrtD [K11962]
- urtE (G4H71_15010): urea ABC transporter ATP-binding subunit UrtE [K11963]
- fepB (G4H71_08585): Fe2+-enterobactin ABC transporter substrate-binding protein [K23185]
- G4H71_21710: ABC transporter substrate-binding protein [K23185]
- G4H71_01555: iron-siderophore ABC transporter substrate-binding protein [K25286]
- G4H71_02980: iron-siderophore ABC transporter substrate-binding protein [K25286]
- G4H71_05890: ABC transporter substrate-binding protein [K25286]
- G4H71_06745: ABC transporter substrate-binding protein [K25286]
- G4H71_14005: iron-siderophore ABC transporter substrate-binding protein [K25286]
- G4H71_18550: iron-siderophore ABC transporter substrate-binding protein [K25286]
- G4H71_20140: iron-siderophore ABC transporter substrate-binding protein [K25286]
- G4H71_22130: ABC transporter substrate-binding protein [K25286]
- G4H71_21390: iron ABC transporter permease [K23186]
- G4H71_21385: iron chelate uptake ABC transporter family permease subunit [K23187]
- G4H71_21380: ABC transporter ATP-binding protein [K23188; EC 7.2.2.17, 7.2.2.-]
- G4H71_13650: metal ABC transporter substrate-binding protein [K11601]
- G4H71_13660: metal ABC transporter permease [K11602]
- G4H71_13655: metal ABC transporter ATP-binding protein [K11603; EC 7.2.2.5]
- G4H71_19645: biotin transporter BioY [K03523]
- G4H71_19635: energy-coupling factor transporter transmembrane protein EcfT [K16783]
- G4H71_19640: ABC transporter ATP-binding protein [K16784; EC 7.6.2.-]
- G4H71_08905: ABC transporter permease [K09690]
- G4H71_08910: ABC transporter ATP-binding protein [K09691; EC 7.5.2.14]
- G4H71_09465: FtsX-like permease family protein [K09813]
- G4H71_09460: ABC transporter ATP-binding protein [K09814; EC 7.6.2.-]
- G4H71_18245: ABC transporter permease [K09811]
- ftsE (G4H71_18240): cell division ATP-binding protein FtsE [K09812]
- G4H71_02715: ABC transporter ATP-binding protein [K14698; EC 7.-.-.-]
- G4H71_09765: ATP-binding cassette domain-containing protein [K14698; EC 7.-.-.-]
- G4H71_02710: ABC transporter ATP-binding protein [K14699; EC 7.-.-.-]
- G4H71_09770: ABC transporter ATP-binding protein [K14699; EC 7.-.-.-]
- G4H71_08715: ABC transporter ATP-binding protein [K18887]
- G4H71_08710: ABC transporter ATP-binding protein [K18888]
- cydC (G4H71_06495): thiol reductant ABC exporter subunit CydC [K16012]
- G4H71_15490: ABC transporter ATP-binding protein [K16012]
- cydD (G4H71_06500): thiol reductant ABC exporter subunit CydD [K16013]
- G4H71_15495: ATP-binding cassette domain-containing protein [K16013]

## Compounds on the reference map, across all species
Orthophosphate; L-Glutamate; D-Glucose; Heme; Manganese; Glycine; Zinc cation; L-Alanine; L-Lysine; L-Aspartate; Glutathione; Sulfate; L-Arginine; L-Glutamine; L-Serine; Copper; L-Ornithine; L-Phenylalanine; Urea; Nitrite; Sucrose; sn-Glycerol 3-phosphate; D-Fructose; Oligopeptide; Dipeptide; Choline; Glycerol; Biotin; D-Ribose; L-Leucine; Putrescine; L-Histidine; myo-Inositol; N-Acetyl-D-glucosamine; L-Proline; L-Amino acid; D-Mannose; Cobalt ion; D-Xylose; L-Valine; Cellobiose; L-Threonine; Maltose; Adenosine; Lactose; Nitrate; Taurine; Riboflavin; L-Arabinose; HCO3-; Nickel; Inosine; Uridine; Spermidine; Thiosulfate; Deoxyguanosine; D-Galacturonate; Lipopolysaccharide; Thiamine; Xylitol; Guanosine; Mannitol; L-Isoleucine; 5-Aminolevulinate; Pectate; Cytidine; Carnitine; L-Cystine; Raffinose; Erythritol; Deoxyuridine; Deoxyadenosine; Betaine; D-Sorbitol; D-Methionine; Phospholipid; Deoxycytidine; Choline sulfate; Cyclomaltodextrin; alpha,alpha-Trehalose; Orthophosphoric monoester; Hydroxyproline; Inositol 1-phosphate; 4-Trimethylammoniobutanoate; 4-Amino-5-hydroxymethyl-2-methylpyrimidine; Sodium cation; Cyanate; D-Allose; Phthalate; Xylobiose; Bacitracin; Chitobiose; Nopaline; D-Rhamnose; Xanthosine; Lipoprotein; Maltotriose; Maltodextrin; Oleandomycin; Isomaltotriose; Digalacturonate; 2-Aminoethylphosphonate; Galactose oligosaccharide; Methyl beta-D-galactoside; (E)-4-(Trimethylammonio)but-2-enoate; Octopine; Ciprofloxacin; Melibiose; Deoxyinosine; Vitamin B12; Fe(III)hydroxamate; Fe(III)dicitrate; Fe-enterobactin; Molybdate; Norfloxacin; Capsular polysaccharide; Lipo-oligosaccharide; Teichoic acid; Hemine; Sparfloxacin; Moxifloxacin; Polymyxin B; Colistin sulfate; Fe2+; Fe3+; Alkanesulfonate; Coelichelin; AI-2; Mannopine; Nickel(2+); N-Formyl-4-amino-5-aminomethyl-2-methylpyrimidine; alpha-1,5-L-Arabinobiose; alpha-1,5-L-Arabinotriose; alpha-1,5-L-Arabinotetraose; Aldotetraouronic acid; Tungstate; D-Galactofuranose; S-Methyl-L-cysteine; Maltotetraose
